Organism: Helicobacter ailurogastricus. Proteins placed by automatic annotation (unreviewed entries).

Sub-pathway: AMP from IMP
Step 1 of 2: adenylosuccinate synthase (EC 6.3.4.4). Genes: purA (HAL011_05040, A0A0K2XFL4)
  IMP + L-aspartate + GTP = N(6)-(1,2-dicarboxyethyl)-AMP + GDP + phosphate + 2 H(+) [RHEA:15753]
Step 2 of 2: adenylosuccinate lyase (EC 4.3.2.2). Genes: HAL011_08640 (A0A0K2X8N7)
  (2S)-2-[5-amino-1-(5-phospho-beta-D-ribosyl)imidazole-4-carboxamido]succinate = 5-amino-1-(5-phospho-beta-D-ribosyl)imidazole-4-carboxamide + fumarate [RHEA:23920]
  N(6)-(1,2-dicarboxyethyl)-AMP = fumarate + AMP [RHEA:16853]

Pathway: AMP biosynthesis via de novo pathway (purine metabolism) in Helicobacter ailurogastricus.
